Organism: Phyllostachys edulis

Inferred computationally, by protein orthology, from the curated rice pathway; names of forms and residue numbers follow that pathway's proteins.

Steps in order:

Step 1. GDP-mannose 4,6-dehydratase
Inputs: GDP-Man [cytosol]
Outputs: H2O [cytosol] + GDP-4-dehydro-6-deoxy-D-mannose [cytoplasm]
Enzyme or catalyst: GDP-mannose 4,6-dehydratase [Golgi membrane], GDP-mannose 4,6-dehydratase activity (EC 4.2.1.47)
Where:
  GDP-Man = GDP-alpha-D-mannose(2-)
  GDP-4-dehydro-6-deoxy-D-mannose = GDP-4-dehydro-6-deoxy-alpha-D-mannose
  GDP-mannose 4,6-dehydratase = any of Homologues of UDP-glucuronate 4-epimerase (LOC_OS09G32670.1), Homologues of NAD dependent epimerase/dehydratase family domain containing protein (LOC_OS04G52730.1), Homologues of GDP-mannose 4,6 dehydratase 2 (LOC_OS06G04620.1), Homologues of NAD dependent epimerase/dehydratase family domain containing protein (LOC_OS03G16980.1), Homologues of UEL-1, Homologues of dihydroflavonol-4-reductase (LOC_OS03G08624.1)
  Homologues of UDP-glucuronate 4-epimerase (LOC_OS09G32670.1) = any of PH01000641G0750, PH01001470G0400, PH01000687G0760, PH01003670G0190, PH01000203G0600, PH01000698G0230, PH01000119G0710
  Homologues of NAD dependent epimerase/dehydratase family domain containing protein (LOC_OS04G52730.1) = any of PH01000331G1010, PH01000264G0930, PH01000338G0970, PH01000300G0530, PH01000313G1050
  Homologues of GDP-mannose 4,6 dehydratase 2 (LOC_OS06G04620.1) = any of PH01000407G0140, PH01002017G0090
  Homologues of NAD dependent epimerase/dehydratase family domain containing protein (LOC_OS03G16980.1) = any of PH01000147G1500, PH01000932G0110, PH01001255G0270, PH01001109G0290
  Homologues of UEL-1 = any of PH01000331G1010, PH01000264G0930, PH01000338G0970, PH01000300G0530, PH01000313G1050
  Homologues of dihydroflavonol-4-reductase (LOC_OS03G08624.1) = any of PH01000115G0890, PH01000038G1340
Leads to: step 2

Step 2. GDP-L-fucose synthase
Inputs: NADPH [cytosol] + GDP-4-dehydro-6-deoxy-D-mannose [cytoplasm]
Outputs: NADP+ [cytosol] + GDP-Fuc [cytosol]
Enzyme or catalyst: Homologues of synthase (LOC_OS06G44270.1) [cytosol], GDP-L-fucose synthase activity (EC 1.1.1.271)
Where:
  GDP-Fuc = GDP-L-fucose
  Homologues of synthase (LOC_OS06G44270.1) = any of PH01002308G0350, PH01003289G0110

Genes (22): PH01000038G1340, PH01000115G0890, PH01000119G0710, PH01000147G1500, PH01000203G0600, PH01000264G0930, PH01000300G0530, PH01000313G1050, PH01000331G1010, PH01000338G0970, PH01000407G0140, PH01000641G0750, PH01000687G0760, PH01000698G0230, PH01000932G0110, PH01001109G0290, PH01001255G0270, PH01001470G0400, PH01002017G0090, PH01002308G0350, PH01003289G0110, PH01003670G0190

Name of the pathway: GDP-L-fucose biosynthesis I (from GDP-D-mannose)
Plant Reactome R-PED-1119620

Parent pathway: Carbohydrate metabolism